One subsystem of EMBL GEMs Kushneria avicenniae DSM 23439, a genome-scale metabolic model of Kushneria avicenniae DSM 23439: 12 reactions and 14 genes.
The model file names no subsystems; reactions are grouped by the subsystem or pathway that their identifiers have in BiGG, VMH, KEGG or MetaCyc, so a group may be only a fragment of its pathway.

reaction | equation | compartment | EC | gene rule | PMID
Aspartate-semialdehyde dehydrogenase | L-Aspartate 4-semialdehyde + NADP+ + Phosphate <-> 4-Phospho-L-aspartate + H+ + NADPH | cytosol | 1.2.1.11 | WP_090130395.1 | -
Aspartate kinase | L-Aspartate + ATP <-> 4-Phospho-L-aspartate + ADP | cytosol | 2.7.2.4 | WP_090133766.1 | -
L-allo-threonine dehydrogenase | L-Allo-threonine + NADP+ <-> L-2-Amino-3-oxobutanoate + H+ + NADPH | cytosol | 1.1.1.381 | WP_090134558.1 or WP_090135528.1 | -
Dihydrodipicolinate synthase | L-Aspartate 4-semialdehyde + Pyruvate -> 2,3-Dihydrodipicolinate + H+ + 2 H2O | cytosol | - | WP_090133568.1 or WP_090134874.1 | -
Dihydrodipicolinate reductase (NADPH) | 2,3-Dihydrodipicolinate + H+ + NADPH -> NADP+ + 2,3,4,5-Tetrahydrodipicolinate | cytosol | 1.3.1.26 | WP_090136070.1 | -
Tetrahydrodipicolinate succinylase | H2O + Succinyl-CoA + 2,3,4,5-Tetrahydrodipicolinate -> CoA + N-Succinyl-2-L-amino-6-oxoheptanedioate | cytosol | 2.3.1.117 | WP_090131158.1 | -
Succinyldiaminopimelate transaminase | 2-Oxoglutarate + N-Succinyl-LL-2,6-diaminoheptanedioate <-> L-Glutamate + N-Succinyl-2-L-amino-6-oxoheptanedioate | cytosol | 2.6.1.17 | WP_090134029.1 | -
Homoserine kinase | ATP + L-Homoserine -> ADP + H+ + O-Phospho-L-homoserine | cytosol | 2.7.1.39 | WP_090134570.1 | -
Threonine synthase | H2O + O-Phospho-L-homoserine -> Phosphate + L-Threonine | cytosol | 4.2.3.1 | WP_090131078.1 | -
Succinyl-diaminopimelate desuccinylase | H2O + N-Succinyl-LL-2,6-diaminoheptanedioate -> LL-2,6-Diaminoheptanedioate + Succinate | cytosol | 3.5.1.18 | WP_090131155.1 | -
Diaminopimelate epimerase | LL-2,6-Diaminoheptanedioate <-> Meso-2,6-Diaminoheptanedioate | cytosol | 5.1.1.7 | WP_090132204.1 | -
Diaminopimelate decarboxylase | Meso-2,6-Diaminoheptanedioate + H+ -> CO2 + L-Lysine | cytosol | 4.1.1.20 | WP_090132202.1 | -

Subsystem: Threonine and Lysine Metabolism